# beta-Lactam resistance - Lactococcus taiwanensis
KEGG pathway lti01501
Organism: Lactococcus taiwanensis (Prokaryotes > Bacteria > Bacilli > Lactococcus)
Projected from a reference pathway through KEGG orthologs, so not all of it need apply to this organism.
Class: Human Diseases > Drug resistance: antimicrobial

## Interactions and regulation (reference wiring, genes placed by orthology)
* JW886_01130 [ampC] inhibits beta-Lactam antibiotics.

## Genes
* JW886_03155: glycoside hydrolase family 3 protein [K01207; EC 3.2.1.52]
* JW886_01130: serine hydrolase [K01467; EC 3.5.2.6]
